# Polyketide sugar unit biosynthesis - Candidatus Desulfobacillus denitrificans
KEGG pathway ddz00523
Organism: Candidatus Desulfobacillus denitrificans (Prokaryotes > Bacteria > Betaproteobacteria > Desulfobacillus)
Genes are placed on KEGG's reference pathway by orthology. The organism may not use every step.
Class: Metabolism > Metabolism of terpenoids and polyketides

[dTDP-L-Rha biosynthesis, Glc-1P => dTDP-L-Rha (module M00793, complete in this genome)]
Step 1: D-Glucose 1-phosphate => dTDP-glucose. dTTP + D-Glucose 1-phosphate <=> Diphosphate + dTDP-glucose (R02328, EC 2.7.7.24). Catalysed by glucose-1-phosphate thymidylyltransferase: DSYM_01380.
Step 2: dTDP-glucose => dTDP-4-oxo-6-deoxy-D-glucose. dTDP-glucose <=> dTDP-4-oxo-6-deoxy-D-glucose + H2O (R06513, EC 4.2.1.46). Catalysed by dTDP-glucose 4,6-dehydratase: DSYM_01370.
Step 3: dTDP-4-oxo-6-deoxy-D-glucose <=> dTDP-4-dehydro-beta-L-rhamnose (R06514, EC 5.1.3.13). Catalysed by dTDP-4-dehydrorhamnose 3,5-epimerase: DSYM_01350, DSYM_02590.
Step 4: dTDP-4-dehydro-beta-L-rhamnose => dTDP-L-rhamnose. dTDP-L-rhamnose + NADP+ <=> dTDP-4-dehydro-beta-L-rhamnose + NADPH + H+ (R02777, EC 1.1.1.133). Catalysed by dTDP-4-dehydrorhamnose reductase: DSYM_01360.

[Modules complete in this genome]
- dTDP-L-Rha biosynthesis, Glc-1P => dTDP-L-Rha (M00793)
